Pectin degradation in Roseibium suaedae

Class: Glycan metabolism. Proteins placed by automatic annotation (unreviewed entries).

Sub-pathway: 2-dehydro-3-deoxy-D-gluconate from pectin
Step 1 of 5: pectinesterase (EC 3.1.1.11). Genes: SAMN05444272_1682 (A0A1M7FR77)
  [(1->4)-alpha-D-galacturonosyl methyl ester](n) + n H2O = [(1->4)-alpha-D-galacturonosyl](n) + n methanol + n H(+) [RHEA:22380]
Step 4 of 5: 5-dehydro-4-deoxy-D-glucuronate isomerase (EC 5.3.1.17). Genes: kduI (SAMN05444272_2513, A0A1M7IEN0)
  5-dehydro-4-deoxy-D-glucuronate = 3-deoxy-D-glycero-2,5-hexodiulosonate [RHEA:23896]
